EMBL GEMs Corynebacterium vitaeruminis DSM 20294: Purine and Pyrimidine Biosynthesis
Organism: Corynebacterium vitaeruminis DSM 20294
22 reactions and 23 genes.
The model file names no subsystems; reactions are grouped by the subsystem or pathway that their identifiers have in BiGG, VMH, KEGG or MetaCyc, so a group may be only a fragment of its pathway.

reaction | equation | compartment | EC | gene rule | PMID
ADSS: Adenylosuccinate synthase | L-Aspartate + GTP + IMP -> N6-(1,2-Dicarboxyethyl)-AMP + GDP + 2 H+ + Phosphate | cytosol | 6.3.4.4 | WP_025253662.1 | -
ADSL1r: Adenylsuccinate lyase | N6-(1,2-Dicarboxyethyl)-AMP <-> AMP + Fumarate | cytosol | 4.3.2.2 | WP_025253561.1 | -
ADSL2r: Adenylosuccinate lyase | (S)-2-[5-Amino-1-(5-phospho-D-ribosyl)imidazole-4-carboxamido]succinate <-> 5-Amino-1-(5-Phospho-D-ribosyl)imidazole-4-carboxamide + Fumarate | cytosol | 4.3.2.2 | WP_025253561.1 | -
AICART: Phosphoribosylaminoimidazolecarboxamide formyltransferase | 10-Formyltetrahydrofolate + 5-Amino-1-(5-Phospho-D-ribosyl)imidazole-4-carboxamide <-> 5-Formamido-1-(5-phospho-D-ribosyl)imidazole-4-carboxamide + 5,6,7,8-Tetrahydrofolate | cytosol | 2.1.2.3 | WP_025252318.1 | -
IMPC: IMP cyclohydrolase | H2O + IMP <-> 5-Formamido-1-(5-phospho-D-ribosyl)imidazole-4-carboxamide | cytosol | 3.5.4.10 | WP_025252318.1 | -
GARFT: Phosphoribosylglycinamide formyltransferase | 10-Formyltetrahydrofolate + N1-(5-Phospho-D-ribosyl)glycinamide <-> N2-Formyl-N1-(5-phospho-D-ribosyl)glycinamide + H+ + 5,6,7,8-Tetrahydrofolate | cytosol | 2.1.2.2 | WP_025252317.1 or WP_025253661.1 | -
PRFGS: Phosphoribosylformylglycinamidine synthase | ATP + N2-Formyl-N1-(5-phospho-D-ribosyl)glycinamide + L-Glutamine + H2O -> ADP + 2-(Formamido)-N1-(5-phospho-D-ribosyl)acetamidine + L-Glutamate + H+ + Phosphate | cytosol | 6.3.5.3 | WP_025251496.1 | -
PRAIS: Phosphoribosylaminoimidazole synthase | ATP + 2-(Formamido)-N1-(5-phospho-D-ribosyl)acetamidine -> ADP + 5-amino-1-(5-phospho-D-ribosyl)imidazole + 2 H+ + Phosphate | cytosol | 6.3.3.1 | WP_025253541.1 | -
ASPCT: Aspartate carbamoyltransferase | L-Aspartate + Carbamoyl phosphate -> N-Carbamoyl-L-aspartate + H+ + Phosphate | cytosol | 2.1.3.2 | WP_025252913.1 | -
DHORTS: Dihydroorotase | (S)-Dihydroorotate + H2O <-> N-Carbamoyl-L-aspartate + H+ | cytosol | 3.5.2.3 | WP_034650701.1 | -
CTPS2: CTP synthase (glutamine) | ATP + L-Glutamine + H2O + UTP -> ADP + CTP + L-Glutamate + 2 H+ + Phosphate | cytosol | 6.3.4.2 | WP_025252747.1 | -
DHORD2: Dihydoorotic acid dehydrogenase (quinone8) | (S)-Dihydroorotate + Ubiquinone-8 -> Orotate + Ubiquinol-8 | cytosol | - | WP_025252840.1 | -
ORPT: Orotate phosphoribosyltransferase | Orotidine 5'-phosphate + Diphosphate <-> Orotate + 5-Phospho-alpha-D-ribose 1-diphosphate | cytosol | 2.4.2.10 | WP_025253684.1 | -
GLUPRT: Glutamine phosphoribosyldiphosphate amidotransferase | L-Glutamine + H2O + 5-Phospho-alpha-D-ribose 1-diphosphate -> L-Glutamate + Diphosphate + 5-Phospho-beta-D-ribosylamine | cytosol | 2.4.2.14 | WP_025253150.1 or WP_034651052.1 | -
PRAGSr: Phosphoribosylglycinamide synthase | ATP + Glycine + 5-Phospho-beta-D-ribosylamine <-> ADP + N1-(5-Phospho-D-ribosyl)glycinamide + H+ + Phosphate | cytosol | 6.3.4.13 | WP_025253565.1 | -
GART: GAR transformylase-T | ATP + Formate + N1-(5-Phospho-D-ribosyl)glycinamide -> ADP + N2-Formyl-N1-(5-phospho-D-ribosyl)glycinamide + H+ + Phosphate | cytosol | 2.1.2.- | WP_025253661.1 | -
DHORD5: Dihydroorotic acid (menaquinone-8) | (S)-Dihydroorotate + Menaquinone 8 -> Menaquinol 8 + Orotate | cytosol | - | WP_025252840.1 | -
IMPD: IMP dehydrogenase | H2O + IMP + NAD+ -> H+ + NADH + Xanthosine 5'-phosphate | cytosol | 1.1.1.205 | WP_025252648.1 or (WP_025251974.1 and WP_025251975.1 and WP_025253592.1) | -
GMPS: GMP synthase | ATP + Ammonium + Xanthosine 5'-phosphate -> AMP + GMP + 2 H+ + Diphosphate | cytosol | 6.3.5.2 | WP_025252770.1 | -
GMPS2: GMP synthase | ATP + L-Glutamine + H2O + Xanthosine 5'-phosphate -> AMP + L-Glutamate + GMP + 2 H+ + Diphosphate | cytosol | 6.3.5.2 | WP_025252770.1 or WP_081751472.1 | -
OMPDC: Orotidine-5'-phosphate decarboxylase | H+ + Orotidine 5'-phosphate -> CO2 + UMP | cytosol | 4.1.1.23 | WP_025252909.1 | -
PRASCSi: Phosphoribosylaminoimidazolesuccinocarboxamide synthase | 5-amino-1-(5-phospho-D-ribosyl)imidazole-4-carboxylate + L-Aspartate + ATP -> (S)-2-[5-Amino-1-(5-phospho-D-ribosyl)imidazole-4-carboxamido]succinate + ADP + H+ + Phosphate | cytosol | 6.3.2.6 | WP_025253560.1 | -

Genes: WP_025253561.1, WP_025253662.1, WP_025252318.1, WP_025252913.1, WP_025252747.1, WP_025252840.1, WP_034650701.1, WP_025252317.1, WP_025253661.1, WP_025253150.1, WP_034651052.1, WP_025252770.1, WP_081751472.1, WP_025252648.1, WP_025251974.1, WP_025251975.1, WP_025253592.1, WP_025252909.1, WP_025253684.1, WP_025253565.1, WP_025253541.1, WP_025253560.1, WP_025251496.1